Organism: Croceicoccus marinus E4A9, genome GCF_001661675.2 (Alphaproteobacteria); 10 of 10 orthologous groups of one pathway present.

- PyrB, Asparta (COG0540; Hte carbamoyltransferase, catalytic subunit): A9D14_RS01865 (WP_066842466.1, 340 aa), A9D14_RS12895 (WP_232468590.1, 365 aa)
- PyrC, Dihydroorotase (COG0418; EC 3.5.2.3): A9D14_RS07050 (WP_066844527.1, 345 aa)
  (S)-dihydroorotate + H2O = N-carbamoyl-L-aspartate + H(+)
- AllB, Dihydroorotase (COG0044; EC 3.5.2.3): A9D14_RS01860 (WP_066842464.1, 411 aa)
  (S)-dihydroorotate + H2O = N-carbamoyl-L-aspartate + H(+)
- PyrD, Dihydroorotate dehydrogenase (COG0167; EC 1.3.5.2): A9D14_RS13275 (WP_066847323.1, 351 aa)
  (S)-dihydroorotate + a quinone = orotate + a quinol
- PyrE, Orotate phosphoribosyltransferase (COG0461; EC 2.4.2.10): A9D14_RS09015 (WP_066845487.1, 194 aa)
  orotidine 5'-phosphate + diphosphate = orotate + 5-phospho-alpha-D-ribose 1-diphosphate
- PyrF, Orotidine-5'-phosphate decarboxylase (COG0284; EC 4.1.1.23): A9D14_RS04495 (WP_066843296.1, 224 aa)
  orotidine 5'-phosphate + H(+) = UMP + CO2
- Adk, Adenylate kinase (COG0563; EC 2.7.4.3): A9D14_RS04145 (WP_066843178.1, 214 aa)
  AMP + ATP = 2 ADP
- PyrH, Uridylate kinase (COG0528; EC 2.7.4.22): A9D14_RS08125 (WP_066845088.1, 240 aa)
  UMP + ATP = UDP + ADP
- Ndk, Nucleoside diphosphate kinase (COG0105; EC 2.7.4.6): A9D14_RS11090 (WP_066846397.1, 140 aa)
  (1) a ribonucleoside 5'-diphosphate + ATP = a ribonucleoside 5'-triphosphate + ADP. (2) a 2'-deoxyribonucleoside 5'-diphosphate + ATP = a 2'-deoxyribonucleoside 5'-triphosphate + ADP
- PyrG, CTP synthase (UTP-ammonia lyase) (COG0504; EC 6.3.4.2): A9D14_RS05440 (WP_066843719.1, 543 aa)
  UTP + L-glutamine + ATP + H2O = CTP + L-glutamate + ADP + phosphate + 2 H(+)

Pathway or system: Pyrimidine biosynthesis.
